MapMan bin: RNA processing > mRNA silencing > miRNA pathway > DCL1-HYL1 miRNA biogenesis complex > component SERRATE
Species: Amborella trichopoda
Database: MapMan bin assignment (PLAZA 5.0)
Identifier: 16.9.2.1.3
Parent bin: RNA processing > mRNA silencing > miRNA pathway > DCL1-HYL1 miRNA biogenesis complex

Genes assigned to this bin (1):
- ATR0618G315
